A KEGG organism pathway
Organism: Paracoccus aminovorans (Prokaryotes > Bacteria > Alphaproteobacteria > Paracoccus)
Derived from the reference map by orthology, which does not show that the pathway is active here.

Reaction sequence 1 (genes listed for only part of it)
(1) D-Glucose 1-phosphate => UDP-glucose. UTP + D-Glucose 1-phosphate <=> Diphosphate + UDP-glucose (R00289, EC 2.7.7.9). Catalysed by UTP--glucose-1-phosphate uridylyltransferase: JCM7685_0668.
(2) UDP-glucose => Amylose. Reaction R00292. No gene is listed for this step.
(3) From the substrate of step 1: D-Glucose 1-phosphate => ADP-glucose. ATP + D-Glucose 1-phosphate <=> Diphosphate + ADP-glucose (R00948, EC 2.7.7.27). Catalysed by glucose-1-phosphate adenylyltransferase: glgC (JCM7685_1168).
(4) ADP-glucose => Amylose. ADP-glucose + Amylose <=> ADP + Amylose (R02421, EC 2.4.1.21). Catalysed by starch synthase: glgA (JCM7685_1169).
(5) Amylose <=> Starch (R02110, EC 2.4.1.18). Catalysed by 1,4-alpha-glucan branching enzyme: glgB (JCM7685_1167).

Reaction sequence 2
(1) Starch => D-Glucose 1-phosphate. Starch + Orthophosphate <=> Amylose + D-Glucose 1-phosphate (R02111, EC 2.4.1.1). Catalysed by glycogen phosphorylase: glgP (JCM7685_1166); 4-alpha-glucanotransferase: malQ (JCM7685_1171).
(2) D-Glucose 1-phosphate <=> D-Glucose 6-phosphate (R08639, EC 5.4.2.2). Catalysed by phosphoglucomutase: pgm (JCM7685_1172).

Further reactions
- Starch => Maltodextrin. Starch + n H2O <=> (n+1) Maltodextrin (R11261, EC 3.2.1.68). Catalysed by isoamylase: glgX (JCM7685_1170).
- D-Glucose => D-Glucose 6-phosphate. ATP + D-Glucose <=> ADP + D-Glucose 6-phosphate (R00299, EC 2.7.1.2). Catalysed by glucokinase: glk (JCM7685_2922).
- D-Glucose 6-phosphate <=> D-Fructose 6-phosphate (R00771, EC 5.3.1.9). Catalysed by glucose-6-phosphate isomerase: pgi (JCM7685_2100).
- UDP-glucose + D-Glucose 6-phosphate => alpha,alpha'-Trehalose 6-phosphate. UDP-glucose + alpha-D-Glucose 6-phosphate <=> UDP + alpha,alpha'-Trehalose 6-phosphate (R02737, EC 2.4.1.15). Catalysed by trehalose 6-phosphate synthase: otsA (pAMV3p0118).
- alpha,alpha'-Trehalose 6-phosphate => alpha,alpha-Trehalose. alpha,alpha'-Trehalose 6-phosphate + H2O <=> alpha,alpha-Trehalose + Orthophosphate (R02778, EC 3.1.3.12). Catalysed by trehalose 6-phosphate phosphatase: otsB (pAMV3p0120).
- Cellobiose => D-Glucose. Cellobiose + H2O <=> 2 D-Glucose (R00306, EC 3.2.1.21). Catalysed by beta-glucosidase: pAMV3p0491.
- Cellodextrin => Cellobiose + D-Glucose. Cellodextrin + (n-2) H2O <=> (n-2) D-Glucose + Cellobiose (R02887, EC 3.2.1.21). Catalysed by beta-glucosidase: pAMV3p0491.
- Starch => D-Glucose. Starch + H2O <=> D-Glucose + Starch (R01790, EC 3.2.1.3). Catalysed by glucoamylase: pAMV3p0493.
- Maltose => D-Glucose + Amylose. Amylose + n D-Glucose <=> n Maltose (R05196, EC 2.4.1.25). Catalysed by 4-alpha-glucanotransferase: malQ.
- Dextrin => D-Glucose. Dextrin + H2O <=> D-Glucose + Dextrin (R01791, EC 3.2.1.3). Catalysed by glucoamylase: pAMV3p0493.
- D-Fructose => D-Fructose 6-phosphate. ATP + D-Fructose <=> ADP + D-Fructose 6-phosphate (R00760, EC 2.7.1.4). Catalysed by fructokinase: JCM7685_1008.
- beta-D-Glucoside => D-Glucose. beta-D-Glucoside + H2O <=> D-Glucose + ROH (R03527, EC 3.2.1.21). Catalysed by beta-glucosidase: pAMV3p0491.

This pathway is Starch and sucrose metabolism - Paracoccus aminovorans.
KEGG pathway pamn00500
Class: Metabolism > Carbohydrate metabolism

Modules complete in this genome
- Glycogen biosynthesis, glucose-1P => glycogen/starch (M00854)
